Amine and polyamine biosynthesis

Organism: Theobroma cacao
Source: Plant Reactome R-TCA-5096066; GO: amine biosynthetic process (GO:0009309)

Inferred computationally, by protein orthology, from the curated rice pathway; names of forms and residue numbers follow that pathway's proteins.

Part of: Metabolism and regulation
Sub-pathways:
- Putrescine biosynthesis I
- Putrescine biosynthesis II
- Spermine biosynthesis
- Spermidine biosynthesis
- Allantoin degradation

Participating genes (sub-pathways included) (18): TCM_006004, TCM_006773, TCM_012029, TCM_012031, TCM_014443, TCM_015367, TCM_015847, TCM_020310, TCM_020797, TCM_021649, TCM_021650, TCM_021652, TCM_021653, TCM_028593, TCM_029892, TCM_038451, TCM_041385, TCM_042172